Glutathione biosynthesis in Rhabdonatronobacter sediminivivens

Class: Sulfur metabolism. Proteins placed by automatic annotation (unreviewed entries).

Sub-pathway: glutathione from L-cysteine and L-glutamate
Step 2 of 2: glutathione synthase (EC 6.3.2.3). Genes: gshB (HUK65_03955, A0A7Z0HXI7)
  gamma-L-glutamyl-L-cysteine + glycine + ATP = glutathione + ADP + phosphate + H(+) [RHEA:13557]
